A KEGG organism pathway
Organism: Gimesia fumaroli (Prokaryotes > Bacteria > Planctomycetota > Gimesia)
Derived from the reference map by orthology, which does not show that the pathway is active here.

Reactions
* 1-Hydroxymethylnaphthalene => 1-Naphthaldehyde. 1-Hydroxymethylnaphthalene + NAD+ <=> 1-Naphthaldehyde + NADH + H+ (R06917, EC 1.1.1.1). Catalysed by alcohol dehydrogenase, propanol-preferring: adh (Enr17x_39790).
* (2-Naphthyl)methanol => 2-Naphthaldehyde. (2-Naphthyl)methanol + NAD+ <=> 2-Naphthaldehyde + NADH + H+ (R06927, EC 1.1.1.1). Catalysed by alcohol dehydrogenase, propanol-preferring: adh.

Name of this pathway: Naphthalene degradation - Gimesia fumaroli
KEGG pathway gfm00626
Class: Metabolism > Xenobiotics biodegradation and metabolism
